Peptidyl-diphthamide biosynthesis in Triplophysa tibetana

Class: Protein modification. Proteins placed by automatic annotation (unreviewed entries).

Member: diphthine--ammonia ligase (EC 6.3.1.14). Genes: E1301_Tti006143 (A0A5A9NPZ6)
  diphthine-[translation elongation factor 2] + NH4(+) + ATP = diphthamide-[translation elongation factor 2] + AMP + diphosphate + H(+) [RHEA:19753]
Member: 2-(3-amino-3-carboxypropyl)histidine synthase (EC 2.5.1.108). Genes: E1301_Tti007866 (A0A5A9MZ65)
  L-histidyl-[translation elongation factor 2] + S-adenosyl-L-methionine = 2-[(3S)-amino-3-carboxypropyl]-L-histidyl-[translation elongation factor 2] + S-methyl-5'-thioadenosine + H(+) [RHEA:36783]
Member: diphthine methyl ester synthase (EC 2.1.1.314). Genes: E1301_Tti015196 (A0A5A9NRS0)
  2-[(3S)-amino-3-carboxypropyl]-L-histidyl-[translation elongation factor 2] + 4 S-adenosyl-L-methionine = diphthine methyl ester-[translation elongation factor 2] + 4 S-adenosyl-L-homocysteine + 3 H(+) [RHEA:42652]
Other members. Genes: E1301_Tti003364 (A0A5A9PQU1)
